Cellular respiration > oxidative phosphorylation > NADH dehydrogenase complex > non-core modules > beta subcomplex > component NDUFB3
Zostera marina, MapMan bin assignment (PLAZA 5.0)

Identifier: 2.4.1.4.2.3
Parent bin: Cellular respiration > oxidative phosphorylation > NADH dehydrogenase complex > non-core modules > beta subcomplex

Genes assigned to this bin (1):
- Zosma05g01810
